Regulon: Bostr.18473s0195 targets
Species: Boechera stricta
Database: PlantRegMap
Method: promoter scan with the factor's binding motif, no further support

Genes with the motif in their promoter (418):
Bostr.13158s0225, Bostr.26527s0341, Bostr.18473s0299, Bostr.13158s0350, Bostr.25463s0021, Bostr.10273s0172, Bostr.19424s0544, Bostr.22157s0122, Bostr.7867s0095, Bostr.10273s0306, Bostr.26833s0372, Bostr.13671s0450, Bostr.7365s0047, Bostr.25993s0107, Bostr.6864s0128, Bostr.2618s0043, Bostr.19424s0075, Bostr.29223s0073, Bostr.12659s0045, Bostr.25993s0336, Bostr.25993s0141, Bostr.2570s0001, Bostr.5325s0136, Bostr.25494s0022, Bostr.7867s0311,
Bostr.20129s0137, Bostr.10689s0045, Bostr.10273s0200, Bostr.19424s1079, Bostr.20903s0181, Bostr.0556s0387, Bostr.2392s0024, Bostr.28625s0075, Bostr.7128s0515, Bostr.27895s0076, Bostr.28625s0042, Bostr.10273s0308, Bostr.19424s1124, Bostr.6758s0033, Bostr.23794s0584, Bostr.7903s0128, Bostr.0568s0182, Bostr.23794s0249, Bostr.24513s0025, Bostr.22252s0366, Bostr.7867s0207, Bostr.7128s0677, Bostr.0568s0224, Bostr.5022s0079, Bostr.7867s0368,
Bostr.7867s1419, Bostr.11568s0027, Bostr.20505s0193, Bostr.20505s0036, Bostr.13671s0414, Bostr.19424s0825, Bostr.25219s0241, Bostr.18351s0137, Bostr.15774s0300, Bostr.3288s0095, Bostr.0568s0451, Bostr.19424s0663, Bostr.2902s0216, Bostr.10689s0108, Bostr.7867s0582, Bostr.26675s0095, Bostr.13671s0102, Bostr.10058s0043, Bostr.10040s0334, Bostr.19424s0495, Bostr.22157s0180, Bostr.29044s0083, Bostr.5022s0131, Bostr.3148s0084, Bostr.10273s0082,
Bostr.26833s0953, Bostr.19424s0983, Bostr.13158s0303, Bostr.2570s0292, Bostr.3288s0002, Bostr.26675s0301, Bostr.25463s0350, Bostr.15697s0350, Bostr.29938s0002, Bostr.15697s0101, Bostr.14419s0014, Bostr.15654s0097, Bostr.26675s0044, Bostr.22157s0127, Bostr.25463s0251, Bostr.18473s0193, Bostr.6864s0056, Bostr.15697s0157, Bostr.12722s0004, Bostr.2618s0044, Bostr.29268s0010, Bostr.19427s0001, Bostr.24399s0055, Bostr.13404s0007, Bostr.10199s0043,
Bostr.29246s0027, Bostr.26527s0087, Bostr.3288s0179, Bostr.25993s0294, Bostr.7867s0476, Bostr.10273s0062, Bostr.26326s0108, Bostr.19424s0420, Bostr.7903s0025, Bostr.12659s0074, Bostr.6153s0001, Bostr.6864s0036, Bostr.1460s0214, Bostr.25463s0231, Bostr.29827s0185, Bostr.7867s1623, Bostr.10040s0122, Bostr.0556s0793, Bostr.7867s0757, Bostr.25542s0191, Bostr.2902s0137, Bostr.7867s0870, Bostr.10040s0204, Bostr.2902s0091, Bostr.9600s0032,
Bostr.6864s0130, Bostr.7200s0194, Bostr.9600s0048, Bostr.26527s0407, Bostr.6251s0152, Bostr.11793s0122, Bostr.30275s0033, Bostr.3359s0014, Bostr.5325s0046, Bostr.11568s0050, Bostr.10064s0005, Bostr.29044s0073, Bostr.0556s0034, Bostr.24513s0184, Bostr.10040s0342, Bostr.7128s0474, Bostr.25542s0105, Bostr.23794s0063, Bostr.5325s0010, Bostr.19424s1099, Bostr.29223s0076, Bostr.0568s0449, Bostr.7200s0087, Bostr.26959s0347, Bostr.10040s0046,
Bostr.26833s0478, Bostr.3148s0065, Bostr.29223s0192, Bostr.25219s0258, Bostr.10040s0313, Bostr.25463s0223, Bostr.24399s0026, Bostr.25993s0512, Bostr.20129s0534, Bostr.13671s0277, Bostr.7903s0056, Bostr.7200s0069, Bostr.7128s0189, Bostr.20055s0070, Bostr.26833s0851, Bostr.26833s0732, Bostr.10273s0234, Bostr.2392s0043, Bostr.3640s0043, Bostr.18351s0236, Bostr.0568s0349, Bostr.20129s0343, Bostr.29514s0018, Bostr.30275s0300, Bostr.13671s0200,
Bostr.26959s0237, Bostr.27895s0136, Bostr.12659s0425, Bostr.22157s0143, Bostr.10040s0048, Bostr.25993s0168, Bostr.13129s0005, Bostr.29044s0047, Bostr.26326s0067, Bostr.7867s1057, Bostr.25542s0166, Bostr.20558s0001, Bostr.4825s0016, Bostr.7867s0004, Bostr.7867s0700, Bostr.14216s0003, Bostr.25463s0199, Bostr.20505s0109, Bostr.1460s0040, Bostr.30275s0431, Bostr.26527s0464, Bostr.12645s0019, Bostr.30275s0193, Bostr.2570s0345, Bostr.20903s0187,
Bostr.25993s0006, Bostr.15774s0263, Bostr.24513s0051, Bostr.20903s0172, Bostr.23794s0671, Bostr.25219s0418, Bostr.7200s0167, Bostr.25219s0009, Bostr.0697s0057, Bostr.24513s0105, Bostr.15697s0468, Bostr.14419s0023, Bostr.10040s0305, Bostr.22252s0020, Bostr.26833s0836, Bostr.25219s0417, Bostr.12659s0415, Bostr.26833s0131, Bostr.13671s0396, Bostr.25993s0220, Bostr.20129s0247, Bostr.7128s0373, Bostr.16335s0037, Bostr.22157s0119, Bostr.10273s0077,
Bostr.7365s0041, Bostr.12863s0002, Bostr.6251s0074, Bostr.24340s0017, Bostr.7128s0392, Bostr.0597s0169, Bostr.2570s0175, Bostr.20505s0119, Bostr.26833s0225, Bostr.25993s0368, Bostr.28574s0001, Bostr.7128s0156, Bostr.22157s0113, Bostr.7867s0322, Bostr.3279s0033, Bostr.0556s0459, Bostr.23794s0773, Bostr.25463s0412, Bostr.26833s0741, Bostr.30275s0194, Bostr.7128s0187, Bostr.2392s0037, Bostr.20903s0040, Bostr.7200s0095, Bostr.29827s0200,
Bostr.22252s0330, Bostr.15697s0075, Bostr.0124s0016, Bostr.13208s0049, Bostr.15774s0238, Bostr.15697s0455, Bostr.25993s0153, Bostr.3359s0066, Bostr.30275s0464, Bostr.12659s0168, Bostr.6864s0066, Bostr.7867s1306, Bostr.20129s0249, Bostr.0568s0317, Bostr.25993s0591, Bostr.20129s0262, Bostr.23794s0615, Bostr.20129s0502, Bostr.1460s0026, Bostr.6769s0006, Bostr.0697s0010, Bostr.13671s0074, Bostr.0568s0371, Bostr.18351s0045, Bostr.20505s0152,
Bostr.1460s0172, Bostr.4241s0001, Bostr.25993s0504, Bostr.26959s0262, Bostr.25993s0463, Bostr.25542s0194, Bostr.14419s0033, Bostr.30057s0099, Bostr.18473s0295, Bostr.15697s0333, Bostr.24340s0019, Bostr.7128s0188, Bostr.20903s0178, Bostr.3359s0144, Bostr.2983s0070, Bostr.13671s0221, Bostr.19424s0273, Bostr.13208s0004, Bostr.25219s0306, Bostr.10273s0315, Bostr.26959s0259, Bostr.21879s0002, Bostr.8819s0104, Bostr.2983s0169, Bostr.30275s0409,
Bostr.19046s0051, Bostr.20129s0540, Bostr.26959s0134, Bostr.13158s0229, Bostr.3640s0166, Bostr.15774s0139, Bostr.7867s1257, Bostr.16335s0036, Bostr.14419s0064, Bostr.7867s0156, Bostr.24513s0106, Bostr.7867s0369, Bostr.25463s0320, Bostr.12659s0288, Bostr.20505s0108, Bostr.26675s0322, Bostr.5763s0028, Bostr.25993s0045, Bostr.25993s0290, Bostr.15774s0254, Bostr.20505s0120, Bostr.15774s0253, Bostr.3288s0063, Bostr.15697s0454, Bostr.2570s0151,
Bostr.20903s0105, Bostr.23794s0449, Bostr.7867s0381, Bostr.29827s0006, Bostr.26959s0170, Bostr.0568s0032, Bostr.7867s0271, Bostr.14216s0004, Bostr.24513s0075, Bostr.26959s0085, Bostr.22157s0019, Bostr.12659s0402, Bostr.23794s0044, Bostr.13175s0082, Bostr.7128s0195, Bostr.19424s0545, Bostr.18351s0444, Bostr.19424s1155, Bostr.19427s0025, Bostr.8169s0049, Bostr.10040s0181, Bostr.30275s0164, Bostr.26833s0954, Bostr.25993s0219, Bostr.13671s0145,
Bostr.3359s0131, Bostr.2570s0333, Bostr.23794s0857, Bostr.2902s0220, Bostr.22252s0027, Bostr.20129s0054, Bostr.2199s0046, Bostr.3751s0032, Bostr.22252s0019, Bostr.5325s0126, Bostr.17016s0001, Bostr.15697s0169, Bostr.12659s0107, Bostr.5325s0137, Bostr.22157s0073, Bostr.26326s0011, Bostr.25219s0055, Bostr.29044s0038, Bostr.25219s0305, Bostr.24513s0081, Bostr.25375s0002, Bostr.8169s0028, Bostr.10199s0106, Bostr.19424s0227, Bostr.27991s0036,
Bostr.12659s0406, Bostr.0556s0738, Bostr.20505s0168, Bostr.19424s0604, Bostr.18473s0125, Bostr.18473s0286, Bostr.3359s0030, Bostr.15697s0056, Bostr.11568s0015, Bostr.2902s0196, Bostr.0597s0065, Bostr.18473s0060, Bostr.5763s0012, Bostr.29223s0034, Bostr.26833s0253, Bostr.23794s0071, Bostr.26833s0417, Bostr.7867s0237, Bostr.26833s0077, Bostr.13671s0377, Bostr.15774s0331, Bostr.5325s0121, Bostr.0568s0512, Bostr.20129s0539, Bostr.29223s0096,
Bostr.13208s0050, Bostr.30057s0025, Bostr.15697s0276, Bostr.19424s0093, Bostr.7867s0497, Bostr.1040s0065, Bostr.18473s0009, Bostr.12659s0391, Bostr.19046s0091, Bostr.26675s0176, Bostr.13671s0237, Bostr.28243s0031, Bostr.7128s0068, Bostr.29223s0074, Bostr.30057s0012, Bostr.23794s0156, Bostr.28794s0006, Bostr.18473s0114
